AMP biosynthesis via salvage pathway in Lentibacillus salicampi

Class: Purine metabolism. Proteins placed by automatic annotation (unreviewed entries).

Sub-pathway: AMP from ADP
Step 1 of 1: adenylate kinase (EC 2.7.4.3). Genes: adk (E4U82_09920, A0A4Y9AAP3)
  AMP + ATP = 2 ADP [RHEA:12973]

Sub-pathway: AMP from adenine
Step 1 of 1: adenine phosphoribosyltransferase (EC 2.4.2.7). Genes: apt (E4U82_04165, A0A4Y9ADY3)
  AMP + diphosphate = 5-phospho-alpha-D-ribose 1-diphosphate + adenine [RHEA:16609]
